Organism: Nocardioides seonyuensis. Proteins placed by automatic annotation (unreviewed entries).

Other members. Genes: lspA (EXE58_19230, A0A4P7IIW8)

Pathway: lipoprotein biosynthesis (signal peptide cleavage) (protein modification) in Nocardioides seonyuensis.
